Organism: Flavobacterium alvei. Proteins placed by automatic annotation (unreviewed entries).

Sub-pathway: protoheme from protoporphyrin-IX
Step 1 of 1: protoporphyrin ferrochelatase (EC 4.98.1.1); coproporphyrin ferrochelatase (EC 4.99.1.9). Genes: hemH (C3L50_08430, A0A2S5AC71)
  heme b + 2 H(+) = protoporphyrin IX + Fe(2+) [RHEA:22584]
  Fe-coproporphyrin III + 2 H(+) = coproporphyrin III + Fe(2+) [RHEA:49572]

Pathway: protoheme biosynthesis (porphyrin-containing compound metabolism) in Flavobacterium alvei.
